Organism: Desulfovibrio psychrotolerans. Proteins placed by automatic annotation (unreviewed entries).

Sub-pathway: protein N(6)-(lipoyl)lysine from octanoyl-[acyl-carrier-protein]
Step 1 of 2: lipoyl(octanoyl) transferase (EC 2.3.1.181). Genes: lipB (DSM19430T_17760, A0A7J0BV76)
  octanoyl-[ACP] + L-lysyl-[protein] = N(6)-octanoyl-L-lysyl-[protein] + holo-[ACP] + H(+) [RHEA:17665]
Step 2 of 2: lipoyl synthase (EC 2.8.1.8). Genes: lipA (DSM19430T_17750, A0A7J0BV91)
  [[Fe-S] cluster scaffold protein carrying a second [4Fe-4S](2+) cluster] + N(6)-octanoyl-L-lysyl-[protein] + 2 oxidized [2Fe-2S]-[ferredoxin] + 2 S-adenosyl-L-methionine + 4 H(+) = [[Fe-S] cluster scaffold protein] + N(6)-[(R)-dihydrolipoyl]-L-lysyl-[protein] + 4 Fe(3+) + 2 hydrogen sulfide + 2 5'-deoxyadenosine + 2 L-methionine + 2 reduced [2Fe-2S]-[ferredoxin] [RHEA:16585]

Pathway: protein lipoylation via endogenous pathway (protein modification) in Desulfovibrio psychrotolerans.
